Organism: Streptococcus equi subsp. zooepidemicus H70. Proteins placed by automatic annotation (unreviewed entries).

Sub-pathway: 7,8-dihydroneopterin triphosphate from GTP
Step 1 of 1: GTP cyclohydrolase I (EC 3.5.4.16). Genes: folE (SZO_09020, C0MEX5)
  GTP + H2O = 7,8-dihydroneopterin 3'-triphosphate + formate + H(+) [RHEA:17473]

Pathway: 7,8-dihydroneopterin triphosphate biosynthesis (cofactor biosynthesis) in Streptococcus equi subsp. zooepidemicus H70.
